MapMan bin: RNA processing > RNA surveillance > mRNA deadenylation-dependent decay > mRNA deadenylation > CCR4-NOT complex > component NOT3/5
Species: Zoysia japonica ssp. nagirizaki
Database: MapMan bin assignment (PLAZA 5.0)
Identifier: 16.4.2.1.2.5
Parent bin: RNA processing > RNA surveillance > mRNA deadenylation-dependent decay > mRNA deadenylation > CCR4-NOT complex

Genes assigned to this bin (2):
- Zjn_sc00019.1.g03670.1.sm.mkhc
- Zjn_sc00065.1.g00610.1.am.mkhc
